Organism: Galdieria sulphuraria
Source: MapMan bin assignment (Mercator4 X4, Ensembl Plants 39)

Outer ring (3):
- Gasu_14790 (nucleoporin GLE1)
- Gasu_57590 (uncharacterized protein)
- Gasu_61000 (hypothetical protein)

Inner ring (1):
- Gasu_53070 (nucleocytoplasmic transporter)

Linker subcomplex (1):
Gasu_56480

Basket (1):
- Gasu_38200 (Ran-binding protein)

Central subcomplex (2):
Gasu_03300, Gasu_20890

Cytoplasmic filaments (1):
- Gasu_47010 (zinc finger (CCCH-type) family protein)

MapMan bin: Protein translocation > nucleus > nucleocytoplasmic transport > nuclear pore complex (NPC)
Identifier: 23.5.1.1
Parent bin: Protein translocation > nucleus > nucleocytoplasmic transport
Child terms with annotated genes: Protein translocation > nucleus > nucleocytoplasmic transport > nuclear pore complex (NPC) > outer ring (3); Protein translocation > nucleus > nucleocytoplasmic transport > nuclear pore complex (NPC) > inner ring (1); Protein translocation > nucleus > nucleocytoplasmic transport > nuclear pore complex (NPC) > linker subcomplex (1); Protein translocation > nucleus > nucleocytoplasmic transport > nuclear pore complex (NPC) > nuclear basket (1); Protein translocation > nucleus > nucleocytoplasmic transport > nuclear pore complex (NPC) > central subcomplex (2); Protein translocation > nucleus > nucleocytoplasmic transport > nuclear pore complex (NPC) > cytoplasmic filaments (1)
